# RNA degradation - Schistocerca gregaria (desert locust)
KEGG pathway sgre03018
Organism: Schistocerca gregaria (desert locust) (Eukaryotes > Animals > Insects > other Insecta)
Derived from the reference map by orthology, which does not show that the pathway is active here.
Class: Genetic Information Processing > Folding, sorting and degradation

[Interactions and regulation (reference wiring, genes placed by orthology)]
* PAN2 binds PAN3.

[Genes]
* 126267969: ATP-dependent 6-phosphofructokinase-like [K00850; EC 2.7.1.11]
* Pfk (126345893): ATP-dependent 6-phosphofructokinase isoform X1 [K00850; EC 2.7.1.11]
* PNPase (126360761): polyribonucleotide nucleotidyltransferase 1, mitochondrial [K00962; EC 2.7.7.8]
* 126334542: poly(A)-specific ribonuclease PARN-like [K01148; EC 3.1.13.4]
* 126326075: uncharacterized protein LOC126326075 [K01689; EC 4.2.1.11]
* 126354590: enolase-like [K01689; EC 4.2.1.11]
* 126356014: enolase-like isoform X1 [K01689; EC 4.2.1.11]
* 126277949: terminal nucleotidyltransferase 4B-like isoform X1 [K03514; EC 2.7.7.19]
* Rrp4 (126342462): exosome complex component RRP4 [K03679]
* Hsp60A (126295407): heat shock protein 60A [K04077; EC 5.6.1.7]
* 126315266: 60 kDa heat shock protein, mitochondrial-like [K04077; EC 5.6.1.7]
* PAN2 (126353897): PAN2-PAN3 deadenylation complex catalytic subunit PAN2 [K12571; EC 3.1.13.4]
* PAN3 (126267383): PAB-dependent poly(A)-specific ribonuclease subunit 3 [K12572]
* Dcps (126321962): m7GpppX diphosphatase [K12584; EC 3.6.1.59]
* Dis3 (126360237): exosome complex exonuclease DIS3/RRP44 [K12585; EC 3.1.13.-]
* 126278117: exosome complex component MTR3 [K12587]
* Rrp46 (126282190): exosome complex component RRP46 [K12590]
* Mpp6 (126333467): M-phase phosphoprotein 6, animal type [K12593]
* 126316758: exosome RNA helicase MTR4-like [K12598; EC 5.6.2.6]
* Mtr4 (126366010): exosome RNA helicase MTR4 [K12598; EC 5.6.2.6]
* tst (126365886): helicase SKI2W [K12599; EC 5.6.2.6]
* twin (126279128): CCR4-NOT transcription complex subunit 6-like isoform X1 [K12603; EC 3.1.13.4]
* Not1 (126268073): CCR4-NOT transcription complex subunit 1 [K12604]
* Rga (126298498): CCR4-NOT transcription complex subunit 2 [K12605]
* Not10 (126272662): CCR4-NOT transcription complex subunit 10 [K12607]
* 126281945: m7GpppN-mRNA hydrolase-like isoform X1 [K12613; EC 3.6.1.62]
* me31B (126279096): ATP-dependent RNA helicase me31b [K12614; EC 5.6.2.7]
* 126326065: uncharacterized protein LOC126326065 [K12614; EC 5.6.2.7]
* Edc3 (126272484): enhancer of mRNA-decapping protein 3 [K12615]
* Ge-1 (126337033): enhancer of mRNA-decapping protein 4 [K12616]
* pcm (126293418): 5'-3' exoribonuclease 1 [K12618; EC 3.1.13.-]
* Rat1 (126359934): 5'-3' exoribonuclease 2 [K12619; EC 3.1.13.-]
* LSm1 (126266598): U6 snRNA-associated Sm-like protein LSm1 [K12620]
* 126365819: U6 snRNA-associated Sm-like protein LSm2 [K12621]
* LSm3 (126334948): U6 snRNA-associated Sm-like protein LSm3 [K12622]
* 126321485: U6 snRNA-associated Sm-like protein LSm4 [K12623]
* 126272347: U6 snRNA-associated Sm-like protein LSm6 [K12625]
* 126322598: uncharacterized protein LOC126322598 [K12626]
* 126335293: ATP-dependent DNA\/RNA helicase DHX36-like isoform X1 [K14442; EC 5.6.2.6]
